EMBL GEMs Marinifilum fragile JCM 15579: Transport, extracellular
Organism: Marinifilum fragile JCM 15579
37 reactions and 21 genes.
The model file names no subsystems; reactions are grouped by the subsystem or pathway that their identifiers have in BiGG, VMH, KEGG or MetaCyc, so a group may be only a fragment of its pathway.

1. 4 aminobutyrate reversible transport in via proton symport (ABUTt2r)
   4-Aminobutanoate [extracellular space] + H+ [extracellular space] <=> 4-Aminobutanoate [cytosol] + H+ [cytosol]

2. Acetoacetate transport via proton symport (ACACt2)
   Acetoacetate [extracellular space] + H+ [extracellular space] <=> Acetoacetate [cytosol] + H+ [cytosol]

3. Acetaldehyde reversible transport (ACALDt)
   Acetaldehyde [extracellular space] <=> Acetaldehyde [cytosol]
   Genes: none (spontaneous)

4. D arabinose reversible transport (ARAB_Dt)
   D Arabinose [extracellular space] <=> D Arabinose [cytosol]

5. Benzoate transport (diffusion) (BZt)
   Benzoate [extracellular space] <=> Benzoate [cytosol]
   Genes: none (spontaneous)

6. Choline transport via proton symport (CHLt2)
   Choline [extracellular space] + H+ [extracellular space] <=> Choline [cytosol] + H+ [cytosol]
   Genes: WP_054718541.1

7. CO2 transporter via diffusion (CO2t)
   CO2 [extracellular space] <=> CO2 [cytosol]
   Genes: none (spontaneous)

8. Deoxyadenosine transport in via proton symport (DADNt2)
   Deoxyadenosine [extracellular space] + H+ [extracellular space] => Deoxyadenosine [cytosol] + H+ [cytosol]
   Genes: WP_054716815.1

9. Deoxycytidine transport in via proton symport (DCYTt2)
   Deoxycytidine [extracellular space] + H+ [extracellular space] => Deoxycytidine [cytosol] + H+ [cytosol]
   Genes: WP_054716815.1

10. Deoxyguanosine transport in via proton symport (DGSNt2)
   Deoxyguanosine [extracellular space] + H+ [extracellular space] => Deoxyguanosine [cytosol] + H+ [cytosol]
   Genes: WP_054716815.1

11. Deoxyinosine transport in via proton symport (DINSt2)
   Deoxyinosine [extracellular space] + H+ [extracellular space] => Deoxyinosine [cytosol] + H+ [cytosol]
   Genes: WP_054716815.1

12. D lactate transport via proton symport (D_LACt2)
   H+ [extracellular space] + D-Lactate [extracellular space] <=> H+ [cytosol] + D-Lactate [cytosol]
   Genes: WP_054717166.1

13. Deoxyuridine transport in via proton symport (DURIt2)
   Deoxyuridine [extracellular space] + H+ [extracellular space] => Deoxyuridine [cytosol] + H+ [cytosol]
   Genes: WP_054716815.1

14. D-glucose transport in via proton symport (GLCt2)
   D-Glucose [extracellular space] + H+ [extracellular space] => D-Glucose [cytosol] + H+ [cytosol]
   Genes: WP_054719759.1

15. Glyceraldehyde facilitated diffusion (GLYALDt)
   D-Glyceraldehyde [extracellular space] <=> D-Glyceraldehyde [cytosol]
   Genes: WP_054717440.1

16. Glycolate transport via proton symport, reversible (GLYCLTt2r)
   Glycolate [extracellular space] + H+ [extracellular space] <=> Glycolate [cytosol] + H+ [cytosol]

17. Glycerol transport via channel (GLYCt)
   Glycerol [cytosol] <=> Glycerol [extracellular space]
   Genes: WP_054717440.1

18. Guanosine transport in via proton symport (GSNt2)
   Guanosine [extracellular space] + H+ [extracellular space] => Guanosine [cytosol] + H+ [cytosol]
   Genes: WP_054716815.1

19. Guanine reversible transport via proton symport (GUAt2r)
   Guanine [extracellular space] + H+ [extracellular space] => Guanine [cytosol] + H+ [cytosol]
   Genes: WP_054716908.1

20. H2O transport via diffusion (H2Ot)
   H2O [extracellular space] <=> H2O [cytosol]
   Genes: WP_054721098.1 (can also be spontaneous)

21. H2St
   Hydrogen sulfide [extracellular space] <=> Hydrogen sulfide [cytosol]
   Genes: none (spontaneous)

22. Hypoxanthine reversible transport via proton symport (HXANt2r)
   H+ [extracellular space] + Hypoxanthine [extracellular space] => H+ [cytosol] + Hypoxanthine [cytosol]
   Genes: WP_054716908.1

23. Potassium reversible transport  via proton symport (Kt2r)
   H+ [extracellular space] + Potassium [extracellular space] => H+ [cytosol] + Potassium [cytosol]
   Genes: WP_054716069.1 or WP_054721890.1

24. Lactose transport via proton symport (LCTSt)
   H+ [extracellular space] + Lactose [extracellular space] <=> H+ [cytosol] + Lactose [cytosol]

25. Melibiose transport in via symport (MELIBt2)
   H+ [extracellular space] + Melibiose [extracellular space] => H+ [cytosol] + Melibiose [cytosol]
   Genes: WP_054718619.1

26. Sodium proton antiporter  HNA is 11 (NAt3_1)
   Sodium [cytosol] + H+ [extracellular space] => H+ [cytosol] + Sodium [extracellular space]
   Genes: WP_054714309.1 or WP_054719313.1 or WP_054721176.1 or WP_083464482.1

27. Ammonia reversible transport (NH4t)
   Ammonium [extracellular space] <=> Ammonium [cytosol]
   Genes: WP_054719200.1 or WP_054722231.1 (can also be spontaneous)

28. NMN permease (NMNP)
   NMN [extracellular space] => NMN [cytosol]
   Genes: WP_054714544.1

29. O2 transport  diffusion (O2t)
   O2 [extracellular space] <=> O2 [cytosol]
   Genes: none (spontaneous)

30. L proline reversible transport via proton symport (PROt2r)
   H+ [extracellular space] + L-Proline [extracellular space] <=> H+ [cytosol] + L-Proline [cytosol]
   Genes: WP_054718559.1 or WP_054720212.1

31. Na+/Proline-L symporter (PROt4)
   Sodium [extracellular space] + L-Proline [extracellular space] => Sodium [cytosol] + L-Proline [cytosol]
   Genes: WP_054720051.1

32. Pyridoxine transport via diffusion (PYDXNtr)
   Pyridoxine [extracellular space] <=> Pyridoxine [cytosol]

33. Thiamine transport in via proton symport (THMt2)
   H+ [extracellular space] + Thiamin [extracellular space] => H+ [cytosol] + Thiamin [cytosol]

34. Uracil transport via facilated diffusion (URAt)
   Uracil [extracellular space] <=> Uracil [cytosol]
   Genes: WP_054716897.1

35. Urea transport via facilitate diffusion (UREAt)
   Urea [extracellular space] <=> Urea [cytosol]
   Genes: WP_054717440.1

36. Uridine transport in via proton symport (URIt2)
   H+ [extracellular space] + Uridine [extracellular space] => H+ [cytosol] + Uridine [cytosol]
   Genes: WP_054716815.1

37. Xanthosine transport in via proton symport (XTSNt2)
   H+ [extracellular space] + Xanthosine [extracellular space] <=> H+ [cytosol] + Xanthosine [cytosol]
   Genes: WP_054716815.1